Riboflavin biosynthesis in Succiniclasticum ruminis DSM 9236

Class: Cofactor biosynthesis. Proteins placed by automatic annotation (unreviewed entries).

Sub-pathway: 2-hydroxy-3-oxobutyl phosphate from D-ribulose 5-phosphate
Step 1 of 1: 3,4-dihydroxy-2-butanone-4-phosphate synthase (EC 4.1.99.12); GTP cyclohydrolase II (EC 3.5.4.25). Genes: ribBA (SAMN05216245_12023, A0A1I2DHE8)
  D-ribulose 5-phosphate = (2S)-2-hydroxy-3-oxobutyl phosphate + formate + H(+) [RHEA:18457]
  GTP + 4 H2O = 2,5-diamino-6-hydroxy-4-(5-phosphoribosylamino)-pyrimidine + formate + 2 phosphate + 3 H(+) [RHEA:23704]

Sub-pathway: 5-amino-6-(D-ribitylamino)uracil from GTP
Step 2 of 4: diaminohydroxyphosphoribosylaminopyrimidine deaminase (EC 3.5.4.26); 5-amino-6-(5-phosphoribosylamino)uracil reductase (EC 1.1.1.193). Genes: SAMN05216245_12021 (A0A1I2DGR4)
  2,5-diamino-6-hydroxy-4-(5-phosphoribosylamino)-pyrimidine + H2O + H(+) = 5-amino-6-(5-phospho-D-ribosylamino)uracil + NH4(+) [RHEA:21868]
  5-amino-6-(5-phospho-D-ribitylamino)uracil + NADP(+) = 5-amino-6-(5-phospho-D-ribosylamino)uracil + NADPH + H(+) [RHEA:17845]

Sub-pathway: riboflavin from 2-hydroxy-3-oxobutyl phosphate and 5-amino-6-(D-ribitylamino)uracil
Step 1 of 2: 6,7-dimethyl-8-ribityllumazine synthase (EC 2.5.1.78). Genes: ribH (SAMN05216245_12024, A0A1I2DGR5)
  (2S)-2-hydroxy-3-oxobutyl phosphate + 5-amino-6-(D-ribitylamino)uracil = 6,7-dimethyl-8-(1-D-ribityl)lumazine + phosphate + 2 H2O + H(+) [RHEA:26152]
